A KEGG organism pathway
Organism: Xenorhabdus griffiniae (Prokaryotes > Bacteria > Enterobacteria > Xenorhabdus)
Derived from the reference map by orthology, which does not show that the pathway is active here.
Only part of this genome's gene assignments is listed here.

[Genes]
dnaK (QL128_17475): molecular chaperone DnaK [K04043]
groL (QL128_17730): chaperonin GroEL [K04077; EC 5.6.1.7]
htpG (QL128_16565): molecular chaperone HtpG [K04079]

Name of this pathway: Integrated stress response (ISR) signaling pathway - Xenorhabdus griffiniae
KEGG pathway xgr04156
Class: Cellular Processes > Cell growth and death
